Organism: Caldisphaera lagunensis DSM 15908, genome GCF_000317795.1 (Crenarchaeota); 2 of 8 orthologous groups of one pathway present.

- UbiE, Ubiquinone/menaquinone biosynthesis C-methylase UbiE/MenG (COG2226): CALAG_RS01060 (WP_015231899.1, 169 aa), CALAG_RS06025 (WP_015232847.1, 194 aa), CALAG_RS06930 (WP_015233022.1, 246 aa), CALAG_RS07475 (WP_015233125.1, 209 aa), CALAG_RS07720 (WP_015231778.1, 183 aa)
- BioA, Adenosylmethionine-8-amino-7-oxononanoate aminotransferase (COG0161; EC 2.6.1.62): CALAG_RS00900 (WP_015231869.1, 448 aa)
  (8S)-8-amino-7-oxononanoate + S-adenosyl-L-methionine = S-adenosyl-4-methylsulfanyl-2-oxobutanoate + (7R,8S)-7,8-diammoniononanoate
Not found in this genome: CypX (COG2124), BioW (COG1424), BioF (COG0156), BioD (COG0132), BioB (COG0502), BirA2 (COG0340)

Pathway or system: Biotin biosynthesis.
